2490857.3 (emmamglass/ProbioticsAndWomensHealth): Reactions with no subsystem
Organism: Lautropia dentalis
111 reactions and 137 genes.
Identifiers like pig:EGT29_23595 are KEGG genes, often of other species, which seem to stand in for this genome's matching genes.

- N-Acyl-L-homoserine lactone + H2O <-> N-Acyl-L-homoserine + H+ in the cytosol. N-acyl-L-homoserine-lactone lactonohydrolase (EC 3.1.1.81), encoded by pig:EGT29_23595.
- UDP-N-acetylglucosamine + [Protein]-L-serine <-> UDP + [Protein]-3-O-(N-acetyl-D-glucosaminyl)-L-serine in the cytosol. UDP-N-acetyl-D-glucosamine:protein-O-beta-N-acetyl-D-glucosaminyl transferase (EC 2.4.1.255), encoded by magn:WV31_07700 or mmb:Mmol_0910 or talb:FTW19_14540.
- H2S2O3 + O-Acetyl-L-serine + trdrd <-> Acetate + L-Cysteine + trdox + H+ + Sulfite in the cytosol. O3-Acetyl-L-serine acetate-lyase (adding hydrogen sulfide) (EC 2.5.1.47, 2.5.1.49), encoded by pfla:Pflav_073950 or tsv:DSM104635_02756 or lmir:NCTC12852_00970 or lmir:NCTC12852_01558.
- Citrate <-> Acetate + Oxaloacetate in the cytosol. Citrate Oxaloacetate-Lyase (Forming Acetate From The Pro-S Carboxymethyl Group Of Citrate) (EC 4.1.3.6), encoded by lmir:NCTC12852_01807.
- 3 H2O + NADP + H2S <-> NADPH + 5 H+ + Sulfite in the cytosol. Hydrogen Sulfide Nadp Oxidoreductase, encoded by lmir:NCTC12852_02480 or lmir:NCTC12852_00709 or nao:Y958_22135 or lmir:NCTC12852_02479 or rpc:RPC_0660.
- 0.5 L-Alanine + 0.25 L-Arginine + 0.5 L-Asparagine + 0.5 L-Aspartate + 0.05 L-Cysteine + 0.25 L-Glutamine + 0.5 L-Glutamate + 0.5 Glycine + 0.05 L-Histidine + 0.5 L-Isoleucine + 0.5 L-Leucine + 0.5 L-Lysine + 0.25 L-Methionine + 0.5 L-Phenylalanine + 0.25 L-Proline + 0.5 L-Serine + 0.5 L-Threonine + 0.05 L-Tryptophan + 0.25 L-Tyrosine + 0.5 L-Valine + H2O + 20 ATP -> Protein biosynthesis + 20 ADP + 20 Phosphate in the cytosol. Protein biosynthesis, no gene assigned.
- 0.4 Protein biosynthesis + 0.15 RNA transcription + 0.05 DNA replication + 0.05 Lipid + 0.2 Cell Wall polymer + 0.2 Cofactor Pool + 20 H2O + 20 ATP -> Biomass + 20 ADP + 20 Phosphate in the cytosol. Biomass Reaction, no gene assigned.
- 2 GTP <-> cdiGMP + 2 PPi + 2 H+ in the cytosol. Pled (EC 2.7.7.65), encoded by samy:DB32_004695 or asoc:CB4_03438 or din:Selin_1616 or paco:AACT_2886 or ade:Adeh_0571 or mlg:CWB41_12510 or tjr:TherJR_1765 or slac:SKTS_23530 or dti:Desti_0042 or chiz:HQ393_13125 or tin:Tint_1201 or rpod:E0E05_07375 or cap:CLDAP_13880 or bsol:FSW04_04885 or gsb:GSUB_11755 or aab:A4R43_11530 or sna:Snas_6322.
- H2O + cdiGMP <-> 5'-Phosphoguanylyl(3'->5')guanosine + H+ in the cytosol. Phosphodiesterase (Misleading) (EC 3.1.4.52), encoded by kre:GWK63_13785 or keu:S101446_02025 or ksc:CD178_01337 or cak:Caul_4493.
- Se-Adenosylselenohomocysteine + H2O <-> Selenohomocysteine + Adenosine in the cytosol. Se-Adenosylselenohomocysteine hydrolase (EC 3.3.1.1), encoded by lmir:NCTC12852_00329.
- Base Q + tRNA guanine <-> tRNA queuine + Guanine in the cytosol. tRNA-guanine:queuine tRNA-ribosyltransferase (EC 2.4.2.29), encoded by dex:HWD60_19000 or lmir:NCTC12852_01009.
- Vitamin K + NADH + H+ <-> Reduced Vitamin K + NAD in the cytosol. NADH:(quinone-acceptor) oxidoreductase (EC 1.6.5.2), encoded by esj:SJ05684_b55300 or lmir:NCTC12852_02385 or kot:EH164_15070 or cvi:CV_0290 or dat:HRM2_16600 or nfl:COO91_09406 or adt:APT56_17420 or micg:GJV80_21765.
- Adenylylselenate + ATP <-> 3'-Phosphoadenylylselenate + ADP + H+ in the cytosol. ATP:adenylylsulfate 3'-phosphotransferase (EC 2.7.1.25), encoded by sno:Snov_3279 or bgz:XH91_06245 or lug:FPZ22_04235 or trb:HB776_07385 or bomb:GT348_07960 or pmob:HG718_01310.
- Monocarboxylic acid amide + H2O <-> NH3 + Carboxylic acid in the cytosol. Monocarboxylic acid amide amidohydrolase (EC 3.5.1.4), encoded by vei:Veis_0353 or lagg:B0E33_10030.
- D-Glucuronyl-N-acetyl-1,3-beta-D-galactosaminylproteoglycan + UDP-N-acetyl-D-galactosamine <-> N-Acetyl-beta-D-galactosaminyl-1,4-beta-D-glucuronyl-N-acetyl-1,3- beta-D-galactosaminylproteoglycan + UDP in the cytosol. Udp-N-Acetyl-D-Galactosamine:D-Glucuronyl-N-Acetyl-1,3-Beta-D-Galactosaminylproteoglycan Beta-1,4-N-Acetylgalactosaminyltransferase (EC 2.4.1.175), encoded by this:HZT40_01820.
- dTDPglucose <-> dTDP-galactose in the cytosol. dTDPglucose 4-epimerase (EC 5.1.3.2), encoded by lmir:NCTC12852_01042 or sti:Sthe_3214 or rox:BV494_19810.
- NADH + H+ + Oxidized glutathione <-> NAD + 2 GSH in the cytosol. glutathione-disulfide reductase (EC 1.8.1.7), encoded by llm:llmg_2331 or lmir:NCTC12852_01906.
- 37 1-4-Dihydroxy-2-naphthoate + 14 Farnesylfarnesylgeraniol <-> 47 2dmmq7 + 27 CO2 + 14 PPi + 135 H+ in the cytosol. R05617_c, encoded by lmir:NCTC12852_01767.
- 3 Quinolinate + H+ + 5 PRPP -> 13 CO + 6 PPi + 3 Nicotinate ribonucleotide in the cytosol. Nicotinate Nucleotide Pyrophosphate Phosphoribosyltransferase Carboxylating, encoded by lmir:NCTC12852_01022.
- ATP + D-Fructose <-> ADP + H+ + D-fructose-6-phosphate in the cytosol. Fructokinase (EC 2.7.1.1, 2.7.1.4), encoded by lmir:NCTC12852_02046.
- H2O + Adenosine 3-5-bisphosphate -> Phosphate + AMP in the cytosol. 3'(2'),5'-BISPHOSPHATE-NUCLEOTIDASE-RXN (EC 3.1.3.7), encoded by dal:Dalk_2742 or lmir:NCTC12852_01541 or kst:KSMBR1_2007.
- NAD + Dihydrolipoamide <-> NADH + H+ + Lipoamide in the cytosol. Dihydrolipoamide Dehydrogenase (EC 1.8.1.4), encoded by lmir:NCTC12852_01822 or lmir:NCTC12852_01582.
- 3-Methyl-2-oxobutanoate + Lipoamide + H+ -> S-(2-Methylpropionyl)-dihydrolipoamide + CO2 in the cytosol. 3-Methyl-2-Oxobutanoate:Lipoamide Oxidoreductase(Decarboxylating And Acceptor-2-Methylpropanoylating) (EC 1.2.4.4), encoded by phm:PSMK_10410 or psub:Pelsub_P0923.
- 2-Oxo-3-methylvalerate + H+ + Lipoamide <-> S-(2-Methylbutanoyl)-dihydrolipoamide + CO2 in the cytosol. 2-oxoisovalerate dehydrogenase, putative / 3-methyl-2-oxobutanoate dehydrogenase, putative / branched-chain alpha-keto acid dehydrogenase E1 alpha subunit, putative (EC 1.2.4.4), encoded by phm:PSMK_10410 or psub:Pelsub_P0923.
- Pyruvate + H+ + Lipoamide -> CO2 + S-Acetyldihydrolipoamide in the cytosol. PYRUVATEDECARB-RXN (EC 1.2.4.1), encoded by ppd:Ppro_1027 or lmir:NCTC12852_01580.
- N-Acetylmuramoyl-Ala + H2O <-> N-Acetyl-D-muramoate + L-Alanine in the cytosol. N-Acetylmuramoyl-Ala amidohydrolase (EC 3.5.1.28), encoded by ocb:CV093_18635 or srq:SR187_6300 or alr:DS731_02475 or lmir:NCTC12852_01088 or rpm:RSPPHO_00397 or non:NOS3756_29020 or roc:HF520_02550 or yak:ACZ76_11125.
- 2 Reducedferredoxin + 2 H+ <-> 2 Oxidizedferredoxin + H2 in the cytosol. (FeFe)-hydrogenase (EC 1.12.7.2, 1.12.99.-), encoded by cpo:COPRO5265_0933 or atm:ANT_22050 or hut:Huta_2228.
- neryl cation <-> alpha-terpinyl cation + H2 in the cytosol. RXN-11281, no gene assigned.
- Isopentenyldiphosphate + DMAPP + H2 <-> PPi + 4 H+ + neryl diphosphate in the cytosol. RXN-11289, no gene assigned.
- neryl diphosphate + 3 H+ <-> neryl cation + PPi in the cytosol. RXN-11280, no gene assigned.
- 40 H2O + 40 ATP + N2 + 12 Reduced-ferredoxins <-> 40 ADP + 40 Phosphate + 2 NH3 + 26 H+ + 3 H2 + 12 Oxidized-ferredoxins in the cytosol. rxn41598_c (EC 1.18.6.2), no gene assigned.
- alpha-terpinyl cation <-> (-)-beta-Phellandrene + H+ in the cytosol. RXN-11287, no gene assigned.
- (2Z,6Z,10Z,14Z,18Z,22Z,26Z,30Z,34E,38E)-3,7,11,15,19,23,27,31,35,39,43-undecamethyltetratetraconta-2,6,10,14,18,22,26,30,34,38,42-undecaen-1-yl phosphate + UDP-glucose <-> alpha-D-Glucopyranosyl-diphospho-ditrans,octacis-undecaprenol + UMP in the cytosol. UDP-glucose:ditrans,octacis-undecaprenyl-phosphate glucose phosphotransferase (EC 2.7.8.31), encoded by pbor:BSF38_00473 or psd:DSC_07625.
- H2O + NAD + UDP-glucose -> NADH + 4 H+ + UDPglucuronate in the cytosol. Udp Glucose Nad 6 Oxidoreductase, encoded by lmir:NCTC12852_00610 or lmir:NCTC12852_01087.
- N-Acetyl-beta-D-galactosaminyl-(1->4)-beta-D- glucuronosylproteoglycan + UDPglucuronate <-> beta-D-Glucuronosyl-(1->3)-N-acetyl-beta-D-galactosaminyl-(1->4)- beta-D-glucuronosylproteoglycan + UDP in the cytosol. Alpha-D-Glucuronate:N-Acetyl-Beta-D-Galactosaminyl-(1->4)-Beta-D-Glucuronosyl-Proteoglycan 3-Beta-Glucuronosyltransferase (EC 2.4.1.226), encoded by this:HZT40_01820.
- NA 1986 + Pyrroloquinoline-quinone -> PQQH2 + 2-Propyn-1-al in the cytosol. rxn03431 (EC 1.1.2.8), encoded by cnc:CNE_1c16910.
- tRNA uridine + C15812 + ATP <-> tRNA containing s2U + C15811 + PPi + AMP in the cytosol. [enzyme]-S-sulfanylcysteine:tRNA-uridine sulfurtransferase(ATP-hydrolysing) (EC 2.8.1.4), encoded by rxy:Rxyl_1354 or lmir:NCTC12852_01000.
- 2-Oxobutyrate + 2-Hydroxyethyl-ThPP <-> 2-Aceto-2-hydroxybutanoate + TPP in the cytosol. (S)-2-Aceto-2-hydroxybutanoate pyruvate-lyase (carboxylating) (EC 2.2.1.6), encoded by lmir:NCTC12852_02133 or lmir:NCTC12852_02134.
- Pyruvate + 2-Hydroxyethyl-ThPP <-> (2S)-2-hydroxy-2-methyl-3-oxobutanoate + TPP in the cytosol. (S)-2-Acetolactate pyruvate-lyase (carboxylating) (EC 2.2.1.6), encoded by lmir:NCTC12852_02133 or lmir:NCTC12852_02134.
- Pyruvate + 2-Hydroxyethyl-ThPP <-> TPP + ALCTT in the cytosol. 2-Acetolactate pyruvate-lyase (carboxylating) (EC 2.2.1.6), encoded by lmir:NCTC12852_02133 or lmir:NCTC12852_02134.
- O2 + 2 Menaquinol <-> 2 H2O + 2 mql7 in the cytosol. menaquinol:O2 oxidoreductase (H+-transporting) (EC 1.10.3.12), encoded by ssif:AL483_06545 or kyr:CVV65_10450 or pms:KNP414_07180 or afl:Aflv_0274.
- tRNA with a 3' cytidine + CTP <-> tRNA with a 3' CC + PPi + H+ in the cytosol. CTP:tRNA cytidylyltransferase (EC 2.7.7.72), encoded by xoo:XOO3900 or lmir:NCTC12852_00336 or xop:PXO_04446 or bbat:Bdt_1797.
- tRNA with a 3' CC + ATP <-> tRNA with a 3' CCA end + PPi + H+ in the cytosol. ATP:tRNA adenylyltransferase (EC 2.7.7.72), encoded by xoo:XOO3900 or lmir:NCTC12852_00336 or xop:PXO_04446 or bbat:Bdt_1797.
- H2O + ATP + Selenomethionine <-> Se-Adenosylselenomethionine + Phosphate + PPi + H+ in the cytosol. Atp:L-Selenomethione S-Adenosyltransferase (EC 2.5.1.6), encoded by lmir:NCTC12852_00328.
- Methanol + H2O2 -> Formaldehyde + 2 H2O in the cytosol. Methanol Hydrogen Peroxide Oxidoreductase (EC 1.11.1.21, 1.11.1.6, 1.11.1.7), encoded by rsa:RSal33209_0845 or lmir:NCTC12852_02068.
- S-Adenosyl-L-methionine + 2 S + Protein N6-(octanoyl)lysine <-> L-Methionine + H+ + 5'-Deoxyadenosine + Protein N6-(lipoyl)lysine in the cytosol. Protein N6 Octanoyl Lysine Sulfur Sulfurtransferase, encoded by lmir:NCTC12852_00629.
- 2 Plastoquinone + 15-cis-Phytoene <-> (6E,10Z,12E,14E,16Z,18E,20E,22Z,26E)-2,6,10,14,19,23,27,31-octamethyldotriaconta-2,6,10,12,14,16,18,20,22,26,30-undecaene + 2 Plastoquinol in the cytosol. 15-cis-phytoene:plastoquinone oxidoreductase (EC 1.3.5.5), encoded by ote:Oter_4135.
- 15-cis-Phytoene -> 9,9'-Di-cis-zeta-carotene + 4 H+ in the cytosol. R07510 (EC 1.14.99.-), encoded by ote:Oter_4135.
- D-Glc-beta-(1->4)-Glc-alpha-1-diphospho-ditrans,octacis-undecaprenol + GDP-mannose <-> D-Man-alpha-(1->3)-D-Glc-beta-(1->4)-D-Glc-alpha-1-diphospho-ditrans,octacis-undecaprenol + GDP in the cytosol. GDP-mannose:D-Glc-beta-(1->4)-Glc-alpha-1-diphospho-ditrans,octacis-undecaprenol 3-alpha-mannosyltransferase (EC 2.4.1.252), encoded by sjp:SJA_C2-01960.
- 5beta-Cholestane-3alpha,7alpha,26-triol + NAD <-> 3alpha,7alpha-Dihydroxy-5beta-cholestan-26-al + NADH + H+ in the cytosol. rxn03282 (EC 1.1.1.1), encoded by reh:H16_B1699 or bpe:BP0777.
- ATP + N-Acetyl-beta-D-glucosamine <-> 2-acetamido-2-deoxy-1-O-phosphonato-alpha-D-glucopyranose + ADP + H+ in the cytosol. ATP:N-acetyl-D-glucosamine 1-phosphotransferase (EC 2.7.1.162), encoded by pmz:HMPREF0659_A5818 or hdi:HDIA_0030 or lmir:NCTC12852_02454.
- tRNA containing cnm5s2U + H2O + O2 <-> tRNA containing 5-aminomethyl-2-thiouridine + H2O2 + Glyoxalate in the cytosol. tRNA containing 5-carboxymethylaminomethyl-2-thiouridine:oxygenoxidoreductase (EC 1.5.3.-), encoded by lmir:NCTC12852_01930 or lmir:NCTC12852_01904.
- tRNA containing 5-aminomethyl-2-thiouridine + S-Adenosyl-L-methionine <-> tRNA containing 5-methylaminomethyl-2-thiouridylate + S-Adenosyl-homocysteine + H+ in the cytosol. S-adenosyl-L-methionine:tRNA 5-methylaminomethyl-2-thiouridinemethyltransferase (EC 2.1.1.61), encoded by lmir:NCTC12852_01930 or lmir:NCTC12852_01904.
- Plastoquinol-9 + 2 Oxidized plastocyanin <-> Plastoquinone A + 2 Reduced plastocyanin + 2 H+ in the cytosol. Plastoquinol:oxidized-plastocyanin oxidoreductase (EC 1.10.9.1), encoded by mrm:A7982_01990.
- Plastoquinol-1 + 2 Oxidized plastocyanin <-> Plastoquinone-1 + 2 H+ + 2 Reduced plastocyanin in the cytosol. Plastoquinol:oxidized-plastocyanin oxidoreductase (EC 1.10.9.1), encoded by mrm:A7982_01990.
- L-2-Amino-4-(hydroxymethylphosphinyl)butanoate + Acetyl-CoA <-> N-Acetylphinothricin + CoA + H+ in the cytosol. acetyl-CoA:phosphinothricin N-acetyltransferase (EC 2.3.1.183), encoded by sals:SLNWT_4368.
- NAD + 4-(Phosphonooxy)-threonine -> NADH + CO2 + 3-Amino-2-oxopropyl phosphate in the cytosol. 4-(phosphonooxy)threonine:NAD oxidoreductase (EC 1.1.1.262), encoded by rhj:HZY79_12550 or lmir:NCTC12852_00605.
- Aldoxime <-> H2O + R-CN in the cytosol. Acetaldehyde oxime hydro-lyase (EC 4.99.1.5), encoded by noh:G5V57_16060.
- Acyl-CoA + NADPH + 4 H+ + L-methylmalonyl-CoA <-> Multi-methyl-branched acyl-CoA + H2O + NADP + CoA + CO2 in the cytosol. Acyl-CoA:methylmalonyl-CoA C-acyltransferase (decarboxylating, oxoacyl- and enoyl-reducing) (EC 2.3.1.111), encoded by fal:FRAAL1289.
- 4-Carboxy-4-hydroxy-2-oxoadipate <-> 4-Carboxy-2-oxo-3-hexenedioate + H2O in the cytosol. 4-Carboxy-4-hydroxy-2-oxoadipate hydro-lyase (EC 4.2.1.80), encoded by lmir:NCTC12852_00489.
- Se-Methylselenocysteine + (5-L-Glutamyl)-peptide <-> 5-L-Glutamyl-Se-methylselenocysteine + Peptide in the cytosol. (5-L-Glutamyl)-Peptide:Se-Methylselenocysteine 5-Glutamyltransferase (EC 2.3.2.2), encoded by lmir:NCTC12852_02389.
- Leukotriene C4 + H2O <-> LTD4 + 2-Aminoglutaric acid in the cytosol. gamma-glutamyltranspeptidase family protein (EC 2.3.2.2), encoded by lmir:NCTC12852_02389.
- 2-Aminoglutaric acid + H+ + L-3-Cyanoalanine -> gamma-Glutamyl-3-aminopropiononitrile + H2O + CO2 in the cytosol. Gamma Glutamyl Beta Aminopropiononitrile Amidohydrolase, encoded by lmir:NCTC12852_02389.
- Citrate <-> Isocitrate in the cytosol. Aconitate Hydratase, Glyoxysome (EC 4.2.1.3), encoded by lmir:NCTC12852_01804 or hyf:DTO96_101282.
- NADH + 2 H+ + Riboflavin <-> Reduced riboflavin + NAD in the cytosol. Reduced-Riboflavin:Nad+ Oxidoreductase (EC 1.5.1.30, 1.5.1.41), encoded by lde:LDBND_1905.
- NADH + FAD + H+ <-> NAD + FADH2 in the cytosol. Fadh2:Nad+ Oxidoreductase (EC 1.5.1.37), encoded by lde:LDBND_1905.
- Acyl-[acyl-carrier protein] + NADP <-> trans-2,3-Dehydroacyl-[acyl-carrier protein] + NADPH + H+ in the cytosol. 1.3.1.10-RXN (EC 1.3.1.104, 1.3.1.39), encoded by lmir:NCTC12852_01468.
- H2O + 2 NAD + L-Histidinol <-> 2 NADH + 3 H+ + L-Histidine in the cytosol. Histidinol dehydrogenase (EC 1.1.1.23), encoded by lmir:NCTC12852_00140.
- dATP + 0.5 dCTP + TTP + 0.5 dGTP + 4 ATP + H2O -> DNA replication + 4 ADP + 4 Phosphate + PPi in the cytosol. DNA replication, no gene assigned.
- 1,2-Diacyl-sn-glycerol dihexadecanoyl + ATP <-> 1,2-dihexadecanoyl-sn-glycerol 3-phosphate + ADP in the cytosol. diacylglycerol kinase (n-C16:0) (EC 2.7.1.107), no gene assigned.
- Palmitoyl-CoA + 1-hexadecanoyl-sn-glycerol 3-phosphate <-> CoA + 1,2-dihexadecanoyl-sn-glycerol 3-phosphate in the cytosol. palmitoyl-1-acylglycerol-3-phosphate O-acyltransferase (EC 2.3.1.51), no gene assigned.
- CTP + 1,2-dihexadecanoyl-sn-glycerol 3-phosphate <-> PPi + H+ + CDP-1,2-dihexadecanoylglycerol in the cytosol. CDP-diacylglycerol synthetase (n-C16:0) (EC 2.7.7.41), no gene assigned.
- CDP-1,2-dihexadecanoylglycerol + Glycerol-3-phosphate <-> CMP + Phosphatidylglycerophosphate dihexadecanoyl in the cytosol. Phosphatidylglycerol synthase (n-C16:0) (EC 2.7.8.5), no gene assigned.
- 0.005 Phosphatidylglycerophosphate ditetradecanoyl + 0.005 Phosphatidylglycerophosphate dihexadecanoyl + 0.005 Diglucosyl-1,2 dipalmitoylglycerol + 0.005 Diglucosyl-1,2 dimyristoylglycerol + 0.005 Monoglucosyl-1,2 dipalmitoylglycerol + 0.005 Monoglucosyl-1,2 dimyristoylglycerol + 0.005 Phosphatidylglycerol dioctadecanoyl -> Lipid in the cytosol. Lipid composition, no gene assigned.
- L-Glutamine + Chorismate -> Pyruvate + L-Glutamate + H+ + ABEE in the cytosol. para-aminobenzoate synthetase component II, no gene assigned.
- 0.005 Ca2+ + 0.005 BIOT + 0.005 PAN + 0.005 Pyridoxol + 0.005 Folate + 0.005 Nicotinamide + 0.005 ABEE + 0.005 Riboflavin + 0.005 Thiamin + 0.005 Co2+ + 0.005 Mn2+ + 0.005 Mg + 0.005 Na+ + 0.005 Fe2+ + 0.005 K+ + 0.005 Cl- + 0.005 Acetyl-CoA + 0.0005 CoA + 0.0005 FAD + 0.005 NAD + 0.005 NADH + 0.005 NADP + 0.005 NADPH + 0.005 ATP + 0.005 ADP + 0.5 Phosphate + 0.005 PPi + 0.005 GTP + 0.005 GDP -> Cofactor Pool in the cytosol. Cofactor Pool, no gene assigned.
- 2 K+ [extracellular] + 3 Na+ [extracellular] + H2O [extracellular] + ATP [cytosol] <-> 2 K+ [cytosol] + 3 Na+ [cytosol] + ADP [cytosol] + Phosphate [cytosol] + H+ [cytosol]. Sodium Pump (EC 3.6.3.9, 7.2.2.l), no gene assigned.
- Fenchyl alcohol + NADP + H+ <-> NADPH + (R)-(+)-Citronellal in the cytosol. alcohol dehydrogenase [NAD(P)+] (EC 1.1.1.71), no gene assigned.
- (R)-(+)-Citronellal + H2O + NAD <-> NADH + Decanoate in the cytosol. Aldehyde Dehydrogenase [Nad(P)+] (EC 1.2.1.5), no gene assigned.
- 3 Fumarate + ProtoporphyrinogenIX <-> 3 Succinate + Protoporphyrin in the cytosol. protoporphyrinogen oxidase (anaerobic) (EC 1.3.3.4), no gene assigned.
- 0.5 CTP + 0.5 UTP + 2 ATP + 0.5 GTP + H2O -> RNA transcription + 2 ADP + 2 Phosphate + PPi in the cytosol. RNA transcription, no gene assigned.
- ATP + Deoxycytidine -> H+ + dCMP + dGDP in the cytosol. Deoxycytidine kinase (EC 2.7.1.74), no gene assigned.
- dGTP + Deoxycytidine <-> ADP + H+ + dCMP in the cytosol. Deoxycytidine kinase (EC 2.7.1.74), no gene assigned.
- UDP-glucose + 1,2-Diacyl-sn-glycerol dihexadecanoyl <-> UDP + Monoglucosyl-1,2 dipalmitoylglycerol in the cytosol. palmitoyl-UDP-glucosyltransferase (monoglucosyl), no gene assigned.
- UDP-glucose + Monoglucosyl-1,2 dipalmitoylglycerol <-> UDP + Diglucosyl-1,2 dipalmitoylglycerol in the cytosol. palmitoyl-UDP-glucosyltransferase (diglucosyl), no gene assigned.
- 1,2-Diacyl-sn-glycerol ditetradecanoyl + ATP <-> ADP + 1,2-ditetradecanoyl-sn-glycerol 3-phosphate in the cytosol. diacylglycerol kinase (n-C14:0) (EC 2.7.1.107), no gene assigned.
- 1-tetradecanoyl-sn-glycerol 3-phosphate + H+ + Myristoyl-ACP <-> 1,2-ditetradecanoyl-sn-glycerol 3-phosphate + ACP in the cytosol. 1-tetradecanoyl-sn-glycerol 3-phosphate O-acyltransferase (n-C14:0) (EC 2.3.1.51), no gene assigned.
- Glycerol-3-phosphate + Myristoyl-ACP <-> ACP + 1-tetradecanoyl-sn-glycerol 3-phosphate in the cytosol. glycerol-3-phosphate acyltransferase (C14:0) (EC 2.3.1.15), no gene assigned.
- CDP-1,2-ditetradecanoylglycerol + H2O <-> CMP + H+ + 1,2-ditetradecanoyl-sn-glycerol 3-phosphate in the cytosol. CDP-Diacylglycerol pyrophostatase (n-C14:0) (EC 3.6.1.26), no gene assigned.
- UDP-glucose + 1,2-Diacyl-sn-glycerol ditetradecanoyl <-> UDP + Monoglucosyl-1,2 dimyristoylglycerol in the cytosol. myristoyl-UDP-glucosyltransferase (monoglucosyl), no gene assigned.
- UDP-glucose + Monoglucosyl-1,2 dimyristoylglycerol <-> UDP + Diglucosyl-1,2 dimyristoylglycerol in the cytosol. myristoyl-UDP-glucosyltransferase (diglucosyl), no gene assigned.
- 3 H2O + 3 NADPH + Selenide <-> 3 NADP + 10 H+ + Selenite in the cytosol. Hydrogen selenide:NADP+ oxidoreductase (EC 1.8.1.2), no gene assigned.
- Undecaprenyl-diphospho-N-acetylmuramoyl-(N-acetylglucosamine)-L-alanyl-gamma-D-glutamyl-L-lysyl-D-alanyl-D-alanine + Undecaprenyl-diphospho-N-acetylmuramoyl--N-acetylglucosamine-L-ala-D-glu-meso-2-6-diaminopimeloyl-D-ala-D-ala + 4 ATP + H2O -> generic peptidoglycan (mass) + Bactoprenyl diphosphate + 0.5 D-Alanine + 4 ADP + 4 Phosphate in the cytosol. Peptidoglycan synthesis, no gene assigned.
- 0.05 Teichoic acid + 1.5 generic peptidoglycan (mass) -> Cell Wall polymer in the cytosol. Gram positive cell wall biosynthesis, no gene assigned.
- N-Acetyl-beta-D-mannosaminyl-1,4-N-acetyl-D- glucosaminyldiphosphoundecaprenol + CDPglycerol -> CMP + Teichoic acid in the cytosol. Teichoic acid biosynthesis, no gene assigned.
- 7 NADH + PPi + AMP + 8 Acetyl-CoA + 8 H+ + 7 FADH2 -> 7 H2O + ATP + 7 NAD + 8 CoA + 7 FAD + Palmitate in the cytosol. Fatty acid oxidation (n-C16:0), no gene assigned.
- 5 NADH + PPi + AMP + 6 Acetyl-CoA + 6 H+ + 5 FADH2 -> 5 H2O + ATP + 5 NAD + 6 CoA + 5 FAD + ddca in the cytosol. Fatty acid oxidation (Dodecanoate, Lauric Acid, C12:0), no gene assigned.
- 8 NADH + PPi + AMP + 9 Acetyl-CoA + 9 H+ + 8 FADH2 -> 8 H2O + ATP + 8 NAD + 9 CoA + 8 FAD + ocdca in the cytosol. Fatty acid oxidation (octadecanoate), no gene assigned.
- 2-octadecanoyl-sn-glycerol 3-phosphate + H2O <-> 2 H+ + Glycerol-3-phosphate + ocdca in the cytosol. Lysophospholipase L2 (2-acylglycerophosphotidate, n-C18:0) (EC 3.1.1.5), no gene assigned.
- H+ + Glycerol-3-phosphate + Palmitoyl-CoA <-> 1-hexadecanoyl-sn-glycerol 3-phosphate + CoA in the cytosol. Glycerol-3-Phosphate: Acyl-Coa Acyltransferase (16:0) (EC 2.3.1.15), no gene assigned.
- CDP-1,2-ditetradecanoylglycerol + Glycerol-3-phosphate <-> CMP + Phosphatidylglycerophosphate ditetradecanoyl in the cytosol. Phosphatidylglycerol synthase (n-C14:0) (EC 2.7.8.5), no gene assigned.
- 1,2-dioctadecanoyl-sn-glycerol 3-phosphate + H2O <-> H+ + ocdca + 2-octadecanoyl-sn-glycerol 3-phosphate in the cytosol. Phospholipase A1 (phosphatidate, n-C18:0) (periplasm) (EC 3.1.1.32), no gene assigned.
- NADP + 2 H+ + Oxalosuccinate <-> NADPH + CO2 + 2-Oxoglutarate in the cytosol. Oxalosuccinate Carboxy-Lyase (2-Oxoglutarate-Forming) (EC 1.1.1.42), no gene assigned.
- Nitrite + 2 Cytochrome c3+ + H2O <-> 2 Cytochrome c2+ + Nitrate + 3 H+ in the cytosol. Nitrite:(acceptor) oxidoreductase (EC 1.7.99.4), encoded by lmir:NCTC12852_00858 or lmir:NCTC12852_00855 or elp:P12B_c1661 or lmir:NCTC12852_00856.
- O2 + 4 H+ + 4 Cytochrome c2+ <-> 2 H2O + 4 Cytochrome c3+ in the cytosol. Cytochrome C Oxidase (EC 1.7.2.1, 1.9.3.1), encoded by spoi:IMCC21906_00544 or hhy:Halhy_4875 or bok:DM82_3668.
- Carboxybiotin-carboxyl-carrier protein + Acetyl-CoA <-> Malonyl-CoA + Holo-[carboxylase] in the cytosol. Acetyl-Coa Carboxylase (Biotin-Dependent) (EC 6.4.1.2), encoded by lmir:NCTC12852_02053 or lmir:NCTC12852_01517.
- 16 NADPH + Acetyl-CoA + 23 H+ + 8 Malonyl-CoA -> ocdca + 7 H2O + 16 NADP + 9 CoA + 8 CO2 in the cytosol. B-Ketoacyl Synthetase (Octadecanoate), no gene assigned.
- 14 NADPH + Acetyl-CoA + 20 H+ + 7 Malonyl-CoA -> 6 H2O + 14 NADP + 8 CoA + 7 CO2 + Palmitate in the cytosol. B-Ketoacyl Synthetase (Palmitate, N-C16:0), no gene assigned.
- ATP + H2CO3 + Holo-[carboxylase] <-> ADP + Phosphate + H+ + Carboxybiotin-carboxyl-carrier protein in the cytosol. biotin carboxylase (EC 6.3.4.14), encoded by lmir:NCTC12852_00931 or lmir:NCTC12852_02435.
- 2 Phosphatidylglycerol dioctadecanoyl <-> cardiolipin tetraoctadecanoyl + Glycerol in the cytosol. cardiolipin synthase (periplasmic, n-C18:0), no gene assigned.
- cardiolipin tetraoctadecanoyl + H2O <-> 1,2-dioctadecanoyl-sn-glycerol 3-phosphate + Phosphatidylglycerol dioctadecanoyl in the cytosol. cardiolipin hydrolase (periplasm, n-C18:0), no gene assigned.